Organism: Prevotella veroralis F0319. Proteins placed by automatic annotation (unreviewed entries).

Member: beta-ketoacyl-[acyl-carrier-protein] synthase III (EC 2.3.1.180). Genes: fabH (HMPREF0973_00628, C9MM02)
  malonyl-[ACP] + acetyl-CoA + H(+) = 3-oxobutanoyl-[ACP] + CO2 + CoA [RHEA:12080]
Member: 3-oxoacyl-[acyl-carrier-protein] reductase (EC 1.1.1.100). Genes: fabG (HMPREF0973_00463, C9MLI8)
  a (3R)-hydroxyacyl-[ACP] + NADP(+) = a 3-oxoacyl-[ACP] + NADPH + H(+) [RHEA:17397]
Member: beta-ketoacyl-[acyl-carrier-protein] synthase I (EC 2.3.1.41); beta-ketoacyl-[acyl-carrier-protein] synthase II (EC 2.3.1.179). Genes: fabF (HMPREF0973_01418, C9MP80)
  a fatty acyl-[ACP] + malonyl-[ACP] + H(+) = a 3-oxoacyl-[ACP] + holo-[ACP] + CO2 [RHEA:22836]
  (9Z)-hexadecenoyl-[ACP] + malonyl-[ACP] + H(+) = 3-oxo-(11Z)-octadecenoyl-[ACP] + holo-[ACP] + CO2 [RHEA:55040]
Other members. Genes: acpP (HMPREF0973_01417, C9MP79)

Pathway: fatty acid biosynthesis (lipid metabolism) in Prevotella veroralis F0319.
